Purine nucleoside salvage in Microvirga mediterraneensis

Class: Purine metabolism. Proteins placed by automatic annotation (unreviewed entries).

Other members. Genes: H0S73_21320 (A0A838BSW6)
